Glycolysis and Gluconeogenesis in Cucumis sativus

Organism: Cucumis sativus. PlantSEED functional roles with their genes and reactions; genes were assigned by protein similarity to curated Arabidopsis enzymes.

NAD-dependent malic enzyme (EC 1.1.1.38)
  genes: Cucsa.256990.1
  NAD + L-Malate <=> NADH + CO2 + Pyruvate
Pyruvate kinase (EC 2.7.1.40)
  genes: Cucsa.313430.1, Cucsa.012800.1, Cucsa.073770.1, Cucsa.125080.1, Cucsa.298530.1, Cucsa.386720.1, Cucsa.152650.1, Cucsa.281060.1
  ATP + Pyruvate <=> ADP + Phosphoenolpyruvate + H+
Phosphoenolpyruvate carboxylase (EC 4.1.1.31)
  genes: Cucsa.280800.1, Cucsa.057590.1, Cucsa.147540.1
  Phosphoenolpyruvate + H2CO3 => Phosphate + Oxaloacetate
Phosphoenolpyruvate carboxykinase [ATP] (EC 4.1.1.49)
  genes: Cucsa.103680.1, Cucsa.312210.1
  ATP + Oxaloacetate <=> ADP + CO2 + Phosphoenolpyruvate
Enolase (EC 4.2.1.11)
  genes: Cucsa.146810.1, Cucsa.083090.1, Cucsa.198370.1
  2-Phospho-D-glycerate <=> H2O + Phosphoenolpyruvate
Pyruvate,phosphate dikinase (EC 2.7.9.1)
  genes: Cucsa.253790.1
  ATP + Phosphate + Pyruvate <=> PPi + AMP + Phosphoenolpyruvate + H+
NADP-dependent malic enzyme (EC 1.1.1.40)
  genes: Cucsa.361060.1, Cucsa.288880.1, Cucsa.161140.1, Cucsa.278560.1
  NADP + L-Malate <=> NADPH + CO2 + Pyruvate
Malate dehydrogenase (EC 1.1.1.37)
  genes: Cucsa.273480.1, Cucsa.103570.1, Cucsa.025280.1, Cucsa.197720.1, Cucsa.259780.1, Cucsa.383610.1
  NAD + L-Malate <=> NADH + Oxaloacetate + H+
Glycerol-3-phosphate dehydrogenase [NAD+] (EC 1.1.1.8)
  genes: Cucsa.143860.1, Cucsa.018060.1, Cucsa.317660.1, Cucsa.011050.1
  NAD + Glycerol-3-phosphate <=> NADH + H+ + Glycerone-phosphate
Fructose-bisphosphate aldolase class I (EC 4.1.2.13)
  genes: Cucsa.109120.1, Cucsa.280620.1, Cucsa.334200.1, Cucsa.378490.1, Cucsa.083140.1
  beta-D-Fructose 1,6-bisphosphate <=> Glycerone-phosphate + Glyceraldehyde3-phosphate
  Sedoheptulose 1,7-bisphosphate <=> Glycerone-phosphate + D-Erythrose4-phosphate
Triosephosphate isomerase (EC 5.3.1.1)
  genes: Cucsa.169250.1, Cucsa.138690.1, Cucsa.059040.1
  Glyceraldehyde3-phosphate <=> Glycerone-phosphate
Non-phosphorylating glyceraldehyde-3-phosphate dehydrogenase (NADP) (EC 1.2.1.9)
  genes: Cucsa.132820.1
  H2O + NADP + Glyceraldehyde3-phosphate => NADPH + 2 H+ + 3-Phosphoglycerate
Phosphoglycerate kinase (EC 2.7.2.3)
  genes: Cucsa.118520.1, Cucsa.239840.1
  ATP + 3-Phosphoglycerate <=> ADP + 1,3-Bisphospho-D-glycerate
NAD-dependent glyceraldehyde-3-phosphate dehydrogenase (EC 1.2.1.12)
  genes: Cucsa.118530.1, Cucsa.136070.1, Cucsa.239880.1, Cucsa.391850.1, Cucsa.391860.1, Cucsa.031960.1, Cucsa.272290.1
  NAD + Phosphate + Glyceraldehyde3-phosphate <=> NADH + H+ + 1,3-Bisphospho-D-glycerate
NADPH-dependent glyceraldehyde-3-phosphate dehydrogenase (EC 1.2.1.13)
  genes: Cucsa.031960.1, Cucsa.272290.1
  NADP + Phosphate + Glyceraldehyde3-phosphate <=> NADPH + H+ + 1,3-Bisphospho-D-glycerate
Protein CP12, regulation of Calvin cycle via association/dissociation of PRK/CP12/GAPDH complex
  genes: Cucsa.041280.1, Cucsa.096730.1
  NADP + Phosphate + Glyceraldehyde3-phosphate <=> NADPH + H+ + 1,3-Bisphospho-D-glycerate
  ATP + D-Ribulose5-phosphate <=> ADP + H+ + D-Ribulose 1,5-bisphosphate
2,3-bisphosphoglycerate-dependent phosphoglycerate mutase (EC 5.4.2.11)
  genes: Cucsa.154550.1, Cucsa.104540.1
  2-Phospho-D-glycerate <=> 3-Phosphoglycerate
2,3-bisphosphoglycerate-independent phosphoglycerate mutase (EC 5.4.2.12)
  genes: Cucsa.238290.1, Cucsa.336430.1
  2-Phospho-D-glycerate <=> 3-Phosphoglycerate
Hexokinase (EC 2.7.1.1)
  genes: Cucsa.124020.1, Cucsa.333900.1, Cucsa.288790.1, Cucsa.116670.1, Cucsa.116690.1
  ATP + beta-D-Glucose <=> ADP + H+ + beta-D-Glucose 6-phosphate
  ATP + MANNOSE <=> ADP + H+ + D-mannose-6-phosphate
  ATP + alpha-D-Galactose <=> ADP + H+ + D-Galactose 1-phosphate
  ATP + alpha-D-Glucose <=> ADP + H+ + alpha-D-Glucose 6-phosphate
  ATP + beta-D-Fructose <=> ADP + H+ + beta-D-Fructose 6-phosphate
Glucose-6-phosphate isomerase (EC 5.3.1.9)
  genes: Cucsa.160760.1, Cucsa.232220.1
  beta-D-Glucose 6-phosphate <=> D-fructose-6-phosphate
  alpha-D-Glucose 6-phosphate <=> beta-D-Fructose 6-phosphate
Glycerol-3-phosphate dehydrogenase (EC 1.1.5.3)
  genes: Cucsa.137490.1
  Glycerol-3-phosphate + Ubiquinone-8 => Glycerone-phosphate + Ubiquinol-8
Pyrophosphate-dependent fructose 6-phosphate-1-kinase (EC 2.7.1.90)
  genes: Cucsa.272460.1, Cucsa.332640.1, Cucsa.044920.1
  PPi + beta-D-Fructose 6-phosphate <=> Phosphate + H+ + beta-D-Fructose 1,6-bisphosphate
Fructose-1,6-bisphosphatase, type I (EC 3.1.3.11)
  genes: Cucsa.364880.1, Cucsa.066930.1, Cucsa.218230.1
  H2O + beta-D-Fructose 1,6-bisphosphate <=> Phosphate + beta-D-Fructose 6-phosphate
6-phosphofructokinase (EC 2.7.1.11)
  genes: Cucsa.397620.1, Cucsa.044440.1, Cucsa.021690.1, Cucsa.094110.1, Cucsa.288660.1, Cucsa.021680.1
  ATP + beta-D-Fructose 6-phosphate <=> ADP + H+ + beta-D-Fructose 1,6-bisphosphate
Sugar-terminal-phosphatase (EC 3.1.3.9/ EC 3.1.3.58)
  genes: Cucsa.362390.1, Cucsa.321550.1, Cucsa.321540.1, Cucsa.312450.1
  H2O + alpha-D-Glucose 6-phosphate => Phosphate + alpha-D-Glucose

Class: Central Carbon

MetaCyc pathways covered: gluconeogenesis I; glycolysis I (from glucose 6-phosphate); glycolysis IV (plant cytosol); glycolysis II (from fructose 6-phosphate); glycerol-3-phosphate shuttle